L-lysine biosynthesis via DAP pathway in Salinisphaera japonica YTM-1

Class: Amino-acid biosynthesis. Proteins placed by automatic annotation (unreviewed entries).

Sub-pathway: (S)-tetrahydrodipicolinate from L-aspartate
Step 1 of 4: aspartate kinase (EC 2.7.2.4). Genes: SAJA_03275 (A0A423Q017)
  L-aspartate + ATP = 4-phospho-L-aspartate + ADP [RHEA:23776]
Step 2 of 4: aspartate-semialdehyde dehydrogenase (EC 1.2.1.11). Genes: SAJA_12560 (A0A423PJ47), asd (SAJA_12075, A0A423PJY5)
  L-aspartate 4-semialdehyde + phosphate + NADP(+) = 4-phospho-L-aspartate + NADPH + H(+) [RHEA:24284]
Step 3 of 4: 4-hydroxy-tetrahydrodipicolinate synthase (EC 4.3.3.7). Genes: dapA (SAJA_07540, A0A423PSU6)
  L-aspartate 4-semialdehyde + pyruvate = (2S,4S)-4-hydroxy-2,3,4,5-tetrahydrodipicolinate + H2O + H(+) [RHEA:34171]
Step 4 of 4: 4-hydroxy-tetrahydrodipicolinate reductase (EC 1.17.1.8). Genes: dapB (SAJA_06675, A0A423PUS5)
  (S)-2,3,4,5-tetrahydrodipicolinate + NADP(+) + H2O = (2S,4S)-4-hydroxy-2,3,4,5-tetrahydrodipicolinate + NADPH + H(+) [RHEA:35331]
  (S)-2,3,4,5-tetrahydrodipicolinate + NAD(+) + H2O = (2S,4S)-4-hydroxy-2,3,4,5-tetrahydrodipicolinate + NADH + H(+) [RHEA:35323]

Sub-pathway: LL-2,6-diaminopimelate from (S)-tetrahydrodipicolinate (succinylase route)
Step 1 of 3: 2,3,4,5-tetrahydropyridine-2,6-dicarboxylate N-succinyltransferase (EC 2.3.1.117). Genes: dapD (SAJA_10600, A0A423PLZ3)
  (S)-2,3,4,5-tetrahydrodipicolinate + succinyl-CoA + H2O = (S)-2-succinylamino-6-oxoheptanedioate + CoA [RHEA:17325]
Step 3 of 3: succinyl-diaminopimelate desuccinylase (EC 3.5.1.18). Genes: dapE (SAJA_10590, A0A423PLR9)
  N-succinyl-(2S,6S)-2,6-diaminopimelate + H2O = (2S,6S)-2,6-diaminopimelate + succinate [RHEA:22608]

Sub-pathway: DL-2,6-diaminopimelate from LL-2,6-diaminopimelate
Step 1 of 1: diaminopimelate epimerase (EC 5.1.1.7). Genes: dapF (SAJA_13710, A0A423PH03)
  (2S,6S)-2,6-diaminopimelate = meso-2,6-diaminopimelate [RHEA:15393]

Sub-pathway: L-lysine from DL-2,6-diaminopimelate
Step 1 of 1: diaminopimelate decarboxylase (EC 4.1.1.20). Genes: lysA (SAJA_03705, A0A423PZA4)
  meso-2,6-diaminopimelate + H(+) = L-lysine + CO2 [RHEA:15101]
